# Fatty acid biosynthesis - Rhodoluna lacicola
KEGG pathway rla00061
Organism: Rhodoluna lacicola (Prokaryotes > Bacteria > Actinomycetota > Rhodoluna)
Genes are placed on KEGG's reference pathway by orthology. The organism may not use every step.
Class: Metabolism > Lipid metabolism

## Fatty acid biosynthesis, initiation (module M00082, partly present)
Step 1: Acetyl-CoA <=> Malonyl-CoA. ATP + Acetyl-CoA + HCO3- <=> ADP + Orthophosphate + Malonyl-CoA (R00742, EC 6.4.1.2). Catalysed by acetyl-CoA/propionyl-CoA/long-chain acyl-CoA carboxylase, biotin carboxylase, biotin carboxyl carrier protein: Rhola_00011390.
Step 2: Malonyl-CoA => Malonyl-[acyl-carrier protein]. Malonyl-CoA + Acyl-carrier protein <=> CoA + Malonyl-[acyl-carrier protein] (R01626, EC 2.3.1.39). Catalysed by [acyl-carrier-protein] S-malonyltransferase: Rhola_00006510.
Step 3: From the substrate of step 1: Acetyl-CoA => Acetyl-[acyl-carrier protein]. Reaction R01624. No gene is listed for this step.
Step 4: Acetyl-[acyl-carrier protein] + Malonyl-[acyl-carrier protein] => Acetoacetyl-[acp]. Acetyl-[acyl-carrier protein] + Malonyl-[acyl-carrier protein] <=> Acetoacetyl-[acp] + CO2 + Acyl-carrier protein (R04355, EC 2.3.1.179). Catalysed by 3-oxoacyl-[acyl-carrier-protein] synthase II: Rhola_00006480.
* Alternative to steps 3-4: Acetyl-CoA + Malonyl-[acyl-carrier protein] => Acetoacetyl-[acp]. Acetyl-CoA + Malonyl-[acyl-carrier protein] <=> Acetoacetyl-[acp] + CoA + CO2 (R10707, EC 2.3.1.180). Catalysed by 3-oxoacyl-[acyl-carrier-protein] synthase III: Rhola_00006500.

## Further reactions
* Acetoacetyl-[acp] <=> (3R)-3-Hydroxybutanoyl-[acyl-carrier protein]. (3R)-3-Hydroxybutanoyl-[acyl-carrier protein] + NADP+ <=> Acetoacetyl-[acp] + NADPH + H+ (R04533, EC 1.1.1.100). Catalysed by 3-oxoacyl-[acyl-carrier protein] reductase: Rhola_00008000.
* Butyryl-[acp] + Malonyl-[acyl-carrier protein] => 3-Oxohexanoyl-[acp]. Butyryl-[acp] + Malonyl-[acyl-carrier protein] <=> 3-Oxohexanoyl-[acp] + CO2 + Acyl-carrier protein (R04952, EC 2.3.1.179). Catalysed by 3-oxoacyl-[acyl-carrier-protein] synthase II: Rhola_00006480.
* 3-Oxohexanoyl-[acp] <=> (3R)-3-Hydroxyhexanoyl-[acyl-carrier protein]. (3R)-3-Hydroxyhexanoyl-[acyl-carrier protein] + NADP+ <=> 3-Oxohexanoyl-[acp] + NADPH + H+ (R04953, EC 1.1.1.100). Catalysed by 3-oxoacyl-[acyl-carrier protein] reductase: Rhola_00008000.
* Hexanoyl-[acp] + Malonyl-[acyl-carrier protein] => 3-Oxooctanoyl-[acp]. Hexanoyl-[acp] + Malonyl-[acyl-carrier protein] <=> 3-Oxooctanoyl-[acp] + CO2 + Acyl-carrier protein (R04957, EC 2.3.1.179). Catalysed by 3-oxoacyl-[acyl-carrier-protein] synthase II: Rhola_00006480.
* 3-Oxooctanoyl-[acp] <=> (3R)-3-Hydroxyoctanoyl-[acyl-carrier protein]. (3R)-3-Hydroxyoctanoyl-[acyl-carrier protein] + NADP+ <=> 3-Oxooctanoyl-[acp] + NADPH + H+ (R04536, EC 1.1.1.100). Catalysed by 3-oxoacyl-[acyl-carrier protein] reductase: Rhola_00008000.
* Octanoyl-[acp] + Malonyl-[acyl-carrier protein] => 3-Oxodecanoyl-[acp]. Octanoyl-[acp] + Malonyl-[acyl-carrier protein] <=> 3-Oxodecanoyl-[acp] + CO2 + Acyl-carrier protein (R04960, EC 2.3.1.179). Catalysed by 3-oxoacyl-[acyl-carrier-protein] synthase II: Rhola_00006480.
* 3-Oxodecanoyl-[acp] <=> (3R)-3-Hydroxydecanoyl-[acyl-carrier protein]. (3R)-3-Hydroxydecanoyl-[acyl-carrier protein] + NADP+ <=> 3-Oxodecanoyl-[acp] + NADPH (R04534, EC 1.1.1.100). Catalysed by 3-oxoacyl-[acyl-carrier protein] reductase: Rhola_00008000.
* Decanoyl-[acp] + Malonyl-[acyl-carrier protein] => 3-Oxododecanoyl-[acp]. Decanoyl-[acp] + Malonyl-[acyl-carrier protein] <=> 3-Oxododecanoyl-[acp] + CO2 + Acyl-carrier protein (R04963, EC 2.3.1.179). Catalysed by 3-oxoacyl-[acyl-carrier-protein] synthase II: Rhola_00006480.
* 3-Oxododecanoyl-[acp] <=> (3R)-3-Hydroxydodecanoyl-[acyl-carrier protein]. (3R)-3-Hydroxydodecanoyl-[acyl-carrier protein] + NADP+ <=> 3-Oxododecanoyl-[acp] + NADPH + H+ (R04964, EC 1.1.1.100). Catalysed by 3-oxoacyl-[acyl-carrier protein] reductase: Rhola_00008000.
* Dodecanoyl-[acyl-carrier protein] + Malonyl-[acyl-carrier protein] => 3-Oxotetradecanoyl-[acp]. Dodecanoyl-[acyl-carrier protein] + Malonyl-[acyl-carrier protein] <=> 3-Oxotetradecanoyl-[acp] + CO2 + Acyl-carrier protein (R04726, EC 2.3.1.179). Catalysed by 3-oxoacyl-[acyl-carrier-protein] synthase II: Rhola_00006480.
* 3-Oxotetradecanoyl-[acp] <=> (3R)-3-Hydroxytetradecanoyl-[acyl-carrier protein]. (3R)-3-Hydroxytetradecanoyl-[acyl-carrier protein] + NADP+ <=> 3-Oxotetradecanoyl-[acp] + NADPH + H+ (R04566, EC 1.1.1.100). Catalysed by 3-oxoacyl-[acyl-carrier protein] reductase: Rhola_00008000.
* Tetradecanoyl-[acp] + Malonyl-[acyl-carrier protein] => 3-Oxohexadecanoyl-[acp]. Tetradecanoyl-[acp] + Malonyl-[acyl-carrier protein] <=> 3-Oxohexadecanoyl-[acp] + CO2 + Acyl-carrier protein (R04968, EC 2.3.1.179). Catalysed by 3-oxoacyl-[acyl-carrier-protein] synthase II: Rhola_00006480.
* 3-Oxohexadecanoyl-[acp] <=> (3R)-3-Hydroxypalmitoyl-[acyl-carrier protein]. (3R)-3-Hydroxypalmitoyl-[acyl-carrier protein] + NADP+ <=> 3-Oxohexadecanoyl-[acp] + NADPH + H+ (R04543, EC 1.1.1.100). Catalysed by 3-oxoacyl-[acyl-carrier protein] reductase: Rhola_00008000.
* Hexadecanoic acid => Palmitoyl-CoA. ATP + Hexadecanoic acid + CoA <=> AMP + Palmitoyl-CoA + Diphosphate (R01280, EC 6.2.1.3). Catalysed by long-chain-fatty-acid---CoA ligase: Rhola_00008770.
* Acyl-[acyl-carrier protein] + Malonyl-[acyl-carrier protein] => 3-Oxoacyl-[acyl-carrier protein]. Acyl-[acyl-carrier protein] + Malonyl-[acyl-carrier protein] <=> 3-Oxoacyl-[acyl-carrier protein] + CO2 + Acyl-carrier protein (R02768, EC 2.3.1.179). Catalysed by 3-oxoacyl-[acyl-carrier-protein] synthase II: Rhola_00006480.
* 3-Oxoacyl-[acyl-carrier protein] <=> (3R)-3-Hydroxyacyl-[acyl-carrier protein]. (3R)-3-Hydroxyacyl-[acyl-carrier protein] + NADP+ <=> 3-Oxoacyl-[acyl-carrier protein] + NADPH + H+ (R02767, EC 1.1.1.100). Catalysed by 3-oxoacyl-[acyl-carrier protein] reductase: Rhola_00008000.
* Hexadecanoyl-[acp] + Malonyl-[acyl-carrier protein] => 3-Oxostearoyl-[acp]. Hexadecanoyl-[acp] + Malonyl-[acyl-carrier protein] <=> 3-Oxostearoyl-[acp] + Acyl-carrier protein + CO2 (R07762, EC 2.3.1.179). Catalysed by 3-oxoacyl-[acyl-carrier-protein] synthase II: Rhola_00006480.
* 3-Oxostearoyl-[acp] <=> (3R)-3-Hydroxyoctadecanoyl-[acyl-carrier protein]. 3-Oxostearoyl-[acp] + NADPH + H+ <=> (3R)-3-Hydroxyoctadecanoyl-[acyl-carrier protein] + NADP+ (R07763, EC 1.1.1.100). Catalysed by 3-oxoacyl-[acyl-carrier protein] reductase: Rhola_00008000.
* Long-chain fatty acid => Long-chain acyl-CoA. ATP + Long-chain fatty acid + CoA <=> AMP + Diphosphate + Long-chain acyl-CoA (R00390, EC 6.2.1.3). Catalysed by long-chain-fatty-acid---CoA ligase: Rhola_00008770.

## Other genes on the map
* Rhola_00006490: Acyl carrier protein [K02078]

## Modules complete in this genome
* beta-Oxidation, acyl-CoA synthesis (M00086)
